Thiamine biosynthesis in Archangium gephyra DSM 2261

Genome GCF_001027285.1 (Myxococcota); 7 of 11 orthologous groups present.

- ThiC, 4-amino-2-methyl-5-hydroxymethylpyrimidine (HMP) synthase ThiC (COG0422; EC 4.1.99.17): AA314_RS30475 (WP_211276646.1, 610 aa)
  5-amino-1-(5-phospho-beta-D-ribosyl)imidazole + S-adenosyl-L-methionine = 4-amino-2-methyl-5-(phosphooxymethyl)pyrimidine + CO + 5'-deoxyadenosine + formate + L-methionine + 3 H(+)
- ThiD, Hydroxymethylpyrimidine/phosphomethylpyrimidine kinase (COG0351; EC 2.7.1.49;EC 2.7.4.7): AA314_RS18455 (WP_047856537.1, 246 aa), AA314_RS33160 (WP_047858768.1, 270 aa)
  4-amino-5-hydroxymethyl-2-methylpyrimidine + ATP = 4-amino-2-methyl-5-(phosphooxymethyl)pyrimidine + ADP + H(+); 4-amino-2-methyl-5-(phosphooxymethyl)pyrimidine + ATP = 4-amino-2-methyl-5-(diphosphooxymethyl)pyrimidine + ADP
- ThiS, Sulfur carrier protein ThiS (COG2104): AA314_RS22900 (WP_047857213.1, 66 aa)
- ThiE, Thiamine monophosphate synthase (COG0352; EC 2.5.1.3): AA314_RS18445 (WP_047856535.1, 225 aa), AA314_RS22890 (WP_047857211.1, 199 aa), AA314_RS34345 (WP_047858952.1, 220 aa)
  (1) 2-[(2R,5Z)-2-carboxy-4-methylthiazol-5(2H)-ylidene]ethyl phosphate + 4-amino-2-methyl-5-(diphosphooxymethyl)pyrimidine + 2 H(+) = thiamine phosphate + CO2 + diphosphate. (2) 2-(2-carboxy-4-methylthiazol-5-yl)ethyl phosphate + 4-amino-2-methyl-5-(diphosphooxymethyl)pyrimidine + 2 H(+) = thiamine phosphate + CO2 + diphosphate. (3) 4-methyl-5-(2-phosphooxyethyl)-thiazole + 4-amino-2-methyl-5-(diphosphooxymethyl)pyrimidine + H(+) = thiamine phosphate + diphosphate
- ThiG, Thiazole synthase ThiGH, ThiG subunit (COG2022; EC 2.8.1.10): AA314_RS22895 (WP_047857212.1, 260 aa)
  [ThiS sulfur-carrier protein]-C-terminal-Gly-aminoethanethioate + 2-iminoacetate + 1-deoxy-D-xylulose 5-phosphate = [ThiS sulfur-carrier protein]-C-terminal Gly-Gly + 2-[(2R,5Z)-2-carboxy-4-methylthiazol-5(2H)-ylidene]ethyl phosphate + 2 H2O + H(+)
- ThiL, Thiamine monophosphate kinase (COG0611; EC 2.7.4.16): AA314_RS45980 (WP_047860733.1, 331 aa)
  thiamine phosphate + ATP = thiamine diphosphate + ADP
- ThiM, Hydroxyethylthiazole kinase (COG2145; EC 2.7.1.50): AA314_RS34340 (WP_276326961.1, 264 aa)
  5-(2-hydroxyethyl)-4-methylthiazole + ATP = 4-methyl-5-(2-phosphooxyethyl)-thiazole + ADP + H(+)
Not found in this genome: ThiI (COG0301), ThiH (COG1060), ThiN (COG1564), ThiR (COG1992)
